Pathway: Glycosylphosphatidylinositol (GPI)-anchor biosynthesis - Taeniopygia guttata (zebra finch)
KEGG pathway tgu00563
Organism: Taeniopygia guttata (zebra finch) (Eukaryotes > Animals > Birds > Passeriformes)
Derived from the reference map by orthology, which does not show that the pathway is active here.
Class: Metabolism > Glycan biosynthesis and metabolism

Cell surface proteins can be attached to the cell membrane via the glycolipid structure called glycosylphosphatidylinositol (GPI) anchor. Hundreds of GPI-anchored proteins have been identified in many eukaryotes ranging from protozoa and fungi to mammals. All protein-linked GPI anchors share a common core structure, characterized by the substructure Man (a1-4) GlcN (a1-6) myo-inositol-1P-lipid. Biosynthesis of GPI anchors proceeds in three stages: (i) preassembly of a GPI precursor in the ER membrane, (ii) attachment of the GPI to the C-terminus of a newly synthesized protein in the lumen of the ER, and (iii) lipid remodeling and/or carbohydrate side-chain modifications in the ER and the Golgi. Defects of GPI anchor biosynthesis gene result in a genetic disorder, paroxysmal nocturnal hemoglobinuria.

GPI-anchor biosynthesis, core oligosaccharide (module M00065, complete in this genome):
1) 1-Phosphatidyl-D-myo-inositol => (GlcNAc)1 (Ino-P)1. UDP-N-acetyl-D-glucosamine + 1-Phosphatidyl-D-myo-inositol <=> UDP + G00143 (R05916, EC 2.4.1.198). Catalysed by phosphatidylinositol N-acetylglucosaminyltransferase subunit A: PIGA (100224156); phosphatidylinositol N-acetylglucosaminyltransferase subunit H: PIGH (100226775); phosphatidylinositol N-acetylglucosaminyltransferase subunit C: PIGC (100224721); phosphatidylinositol N-acetylglucosaminyltransferase subunit Q: PIGQ (100219679); phosphatidylinositol N-acetylglucosaminyltransferase subunit P: PIGP (105758712); dolichol phosphate-mannose biosynthesis regulatory protein: DPM2 (105760964); phosphatidylinositol N-acetylglucosaminyltransferase subunit Y: PIGY (100220147).
2) (GlcNAc)1 (Ino-P)1 => (GlcN)1 (Ino-P)1. G00143 + H2O <=> G00144 + Acetate (R05917, EC 3.5.1.89). Catalysed by N-acetylglucosaminylphosphatidylinositol deacetylase: PIGL (100218498).
3) (GlcN)1 (Ino-P)1 => (GlcN)1 (Ino(acyl)-P)1. G00144 + Palmitoyl-CoA <=> G00145 + CoA (R05918, EC 2.3.-.-). Catalysed by glucosaminylphosphatidylinositol acyltransferase: PIGW (100224280).
4) (GlcN)1 (Ino(acyl)-P)1 => (GlcN)1 (Ino(acyl)-P)1 (Man)1. Dolichyl phosphate D-mannose + G00145 <=> Dolichyl phosphate + G00146 (R05919, EC 2.4.1.-). Catalysed by GPI mannosyltransferase 1 subunit M: PIGM (100230897); GPI mannosyltransferase 1 subunit X: PIGX (100229106).
5) (GlcN)1 (Ino(acyl)-P)1 (Man)1 <=> (GlcN)1 (Ino(acyl)-P)1 (Man)2. G00146 + Dolichyl phosphate D-mannose <=> G13128 + Dolichyl phosphate (R12350, EC 2.4.1.-). Catalysed by GPI mannosyltransferase 2: PIGV (101233040).
6) (GlcN)1 (Ino(acyl)-P)1 (Man)2 <=> (GlcN)1 (Ino(acyl)-P)1 (Man)2 (EtN)1 (P)1. G13128 + Phosphatidylethanolamine <=> G00148 + 1,2-Diacyl-sn-glycerol (R12351, EC 2.7.-.-). Catalysed by GPI ethanolamine phosphate transferase 1: PIGN (100228696).
7) (GlcN)1 (Ino(acyl)-P)1 (Man)2 (EtN)1 (P)1 => (GlcN)1 (Ino(acyl)-P)1 (Man)3 (EtN)1 (P)1. Dolichyl phosphate D-mannose + G00148 <=> Dolichyl phosphate + G00149 (R05922, EC 2.4.1.-). Catalysed by GPI mannosyltransferase 3: PIGB (100220655).
8) (GlcN)1 (Ino(acyl)-P)1 (Man)3 (EtN)1 (P)1 => (GlcN)1 (Ino(acyl)-P)1 (Man)3 (EtN)2 (P)2. Phosphatidylethanolamine + G00149 <=> 1,2-Diacyl-sn-glycerol + G13044 (R08107, EC 2.7.-.-). Catalysed by GPI ethanolamine phosphate transferase 2/3 subunit F: PIGF (100227772); GPI ethanolamine phosphate transferase 3 subunit O: PIGO (100219489).
9) (GlcN)1 (Ino(acyl)-P)1 (Man)3 (EtN)2 (P)2 => (GlcN)1 (Ino(acyl)-P)1 (Man)3 (EtN)3 (P)3. Phosphatidylethanolamine + G13044 <=> 1,2-Diacyl-sn-glycerol + G13152 (R12702, EC 2.7.-.-). Catalysed by GPI ethanolamine phosphate transferase 2/3 subunit F: PIGF; ethanolamine phosphate transferase 2 subunit G: PIGG (100226630).

GPI-anchor remodeling (module M00983, complete in this genome):
1) C22970 => C22971. C22970 + H2O <=> C22971 + Hexadecanoic acid (R13398, EC 3.-.-.-). Catalysed by GPI inositol-deacylase: PGAP1 (100227199).
2) C22971 => C22963. C22971 + H2O <=> C22963 + Ethanolamine phosphate (R13399, EC 3.1.-.-). Catalysed by ethanolamine phosphate phosphodiesterase: MPPE1 (100222053).
3) C22963 => C22964. C22963 + H2O <=> C22964 + Unsaturated fatty acid (R13394, EC 3.1.1.-). Catalysed by post-GPI attachment to proteins factor 3: PGAP3 (115490689).
4) C22964 => C22965. C22964 + Stearoyl-CoA <=> C22965 + CoA (R13396, EC 2.3.1.-). Catalysed by post-GPI attachment to proteins factor 2: PGAP2 (105760621).

Further reactions:
- (GlcN)1 (Ino-P)1 => 6-(alpha-D-glucosaminyl)-1D-myo-inositol. G00144 + H2O <=> 6-(alpha-D-glucosaminyl)-1D-myo-inositol + Phosphatidate (R06623, EC 3.1.4.50). Catalysed by glycosylphosphatidylinositol phospholipase D: GPLD1 (100230775).
- Dolichyl phosphate D-mannose + (GlcN)1 (Ino(acyl)-P)1 (Man)3 (EtN)1 (P)1 => (GlcN)1 (Ino(acyl)-P)1 (Man)4 (EtN)1 (P)1. Dolichyl phosphate D-mannose + G00149 <=> Dolichyl phosphate + G00140 (R07129, EC 2.4.1.-). Catalysed by GPI mannosyltransferase 4: PIGZ (100225945).
- (GlcN)1 (Ino(acyl)-P)1 (Man)4 (EtN)1 (P)1 + Phosphatidylethanolamine => (GlcN)1 (Ino(acyl)-P)1 (Man)4 (EtN)2 (P)2. Phosphatidylethanolamine + G00140 <=> 1,2-Diacyl-sn-glycerol + G00141 (R05923, EC 2.7.-.-). Catalysed by GPI ethanolamine phosphate transferase 2/3 subunit F: PIGF; GPI ethanolamine phosphate transferase 3 subunit O: PIGO.
- (GlcN)1 (Ino(acyl)-P)1 (Man)4 (EtN)2 (P)2 + Phosphatidylethanolamine => (GlcN)1 (Ino(acyl)-P)1 (Man)4 (EtN)3 (P)3. Phosphatidylethanolamine + G00141 <=> 1,2-Diacyl-sn-glycerol + G00151 (R05924, EC 2.7.-.-). Catalysed by GPI ethanolamine phosphate transferase 2/3 subunit F: PIGF; ethanolamine phosphate transferase 2 subunit G: PIGG.
- C22972 => Hexadecanoic acid + C22966. C22972 + H2O <=> C22966 + Hexadecanoic acid (R12687, EC 3.-.-.-). Catalysed by GPI inositol-deacylase: PGAP1.
- C22966 => C22967. C22966 + H2O <=> C22967 + Unsaturated fatty acid (R13395, EC 3.1.1.-). Catalysed by post-GPI attachment to proteins factor 3: PGAP3.
- (GlcN)1 (Man)3 (EtN)2 (P)2 (protein)1 (Ino-P)1 => (GalNAc)1 (GlcN)1 (Man)3 (EtN)2 (P)2 (protein)1 (Ino-P)1. UDP-N-acetyl-D-galactosamine + G13046 <=> UDP + G13350 (R13390). Catalysed by post-GPI attachment to proteins factor 4: PGAP4 (100222670).

Other genes on the map:
- GPAA1 (115492388): GPI-anchor transamidase subunit GAA1 [K05289]
- PIGK (100224122): GPI-anchor transamidase subunit K [K05290]
- SPAG5 (100228180): GPI-anchor transamidase subunit S [K05291]
- PIGS (115497714): GPI-anchor transamidase subunit S [K05291]
- PIGT (100230623): GPI-anchor transamidase subunit T [K05292]
- PIGU (100221339): GPI-anchor transamidase subunit U [K05293]

Modules complete in this genome:
- GPI-anchor biosynthesis, core oligosaccharide (M00065)
- GPI-anchor remodeling (M00983)
